# alpha-Linolenic acid metabolism - Acinetobacter yuyunsongii
KEGG pathway ayu00592
Organism: Acinetobacter yuyunsongii (Prokaryotes > Bacteria > other Gammaproteobacteria > Acinetobacter)
The steps and any description are KEGG's general ones. This genome's genes are matched to them by orthology.
Only part of this genome's gene assignments is listed here.
Class: Metabolism > Lipid metabolism

Reactions:
* 3-Oxo-OPC8-CoA => OPC6-CoA. OPC6-CoA + Acetyl-CoA <=> CoA + 3-Oxo-OPC8-CoA (R07891, EC 2.3.1.16). Catalysed by acetyl-CoA acyltransferase: fadA (ABLB98_01460).
* 3-Oxo-OPC6-CoA => OPC4-CoA. OPC4-CoA + Acetyl-CoA <=> CoA + 3-Oxo-OPC6-CoA (R07895, EC 2.3.1.16). Catalysed by acetyl-CoA acyltransferase: fadA.
* 3-Oxo-OPC4-CoA => (+)-7-Isojasmonic acid CoA. (+)-7-Isojasmonic acid CoA + Acetyl-CoA <=> CoA + 3-Oxo-OPC4-CoA (R07899, EC 2.3.1.16). Catalysed by acetyl-CoA acyltransferase: fadA.
